Carbohydrate metabolism > plastidial glycolysis > ATP-dependent phosphofructokinase
Chenopodium quinoa, MapMan bin assignment (PLAZA 5.0)

Identifier: 3.12.1
Parent bin: Carbohydrate metabolism > plastidial glycolysis

Genes assigned to this bin (4):
- AUR62027181
- AUR62034395
- LOC110723769 (ATP-dependent 6-phosphofructokinase 5, chloroplastic-like)
- LOC110730405 (ATP-dependent 6-phosphofructokinase 5, chloroplastic-like)
